# Styrene degradation - Marinobacterium sediminicola
KEGG pathway msec00643
Organism: Marinobacterium sediminicola (Prokaryotes > Bacteria > other Gammaproteobacteria > Marinobacterium)
Projected from a reference pathway through KEGG orthologs, so not all of it need apply to this organism.
Class: Metabolism > Xenobiotics biodegradation and metabolism

Reactions:
  3-Vinylcatechol => 2-Hydroxy-6-oxoocta-2,4,7-trienoate. 3-Vinylcatechol + Oxygen <=> 2-Hydroxy-6-oxoocta-2,4,7-trienoate (R05404, EC 1.13.11.2). Catalysed by catechol 2,3-dioxygenase: LN244_11235, LN244_11380, LN244_11500, LN244_11590.
  Phenylacetaldehyde => Phenylacetic acid. Phenylacetaldehyde + NAD+ + H2O <=> Phenylacetic acid + NADH + H+ (R02536, EC 1.2.1.39). Catalysed by phenylacetaldehyde dehydrogenase: LN244_10010.
  Phenylacetonitrile => Phenylacetic acid. Phenylacetonitrile + 2 H2O <=> Phenylacetic acid + Ammonia (R07855, EC 3.5.5.1). Catalysed by nitrilase: LN244_09855.

Other genes on the map:
  LN244_05130: ketoacid CoA transferase [K28229; EC 4.1.-.-]
